Pathway: Steroid biosynthesis - Brassica oleracea (wild cabbage)
KEGG pathway boe00100
Organism: Brassica oleracea (wild cabbage) (Eukaryotes > Plants > Eudicots > Mustard family)
Derived from the reference map by orthology, which does not show that the pathway is active here.
Class: Metabolism > Lipid metabolism

## Phytosterol biosynthesis, squalene 2,3-epoxide => campesterol/sitosterol (module M00917, complete in this genome)
1. (S)-2,3-Epoxysqualene <=> Cycloartenol (R03200, EC 5.4.99.8). Catalysed by cycloartenol synthase: 106301642, 106335940.
2. Cycloartenol => 24-Methylidenecycloartanol. Cycloartenol + S-Adenosyl-L-methionine <=> 24-Methylidenecycloartanol + S-Adenosyl-L-homocysteine (R07481, EC 2.1.1.41). Catalysed by sterol 24-C-methyltransferase: 106322658, 106329263.
3. 24-Methylidenecycloartanol => 3beta-Hydroxy-4beta,14alpha-dimethyl-9beta,19-cyclo-5alpha-ergost-24(24(1))-en-4alpha-carboxylate. 24-Methylidenecycloartanol + 6 Ferrocytochrome b5 + 3 Oxygen + 6 H+ <=> 3beta-Hydroxy-4beta,14alpha-dimethyl-9beta,19-cyclo-5alpha-ergost-24(24(1))-en-4alpha-carboxylate + 6 Ferricytochrome b5 + 4 H2O (R12377, EC 1.14.18.10). Catalysed by plant 4,4-dimethylsterol C-4alpha-methyl-monooxygenase: 106323132, 106323529, 106326927.
4. 3beta-Hydroxy-4beta,14alpha-dimethyl-9beta,19-cyclo-5alpha-ergost-24(24(1))-en-4alpha-carboxylate => Cycloeucalenone. 3beta-Hydroxy-4beta,14alpha-dimethyl-9beta,19-cyclo-5alpha-ergost-24(24(1))-en-4alpha-carboxylate + NAD+ <=> Cycloeucalenone + NADH + CO2 + H+ (R12371, EC 1.1.1.418). Catalysed by plant 3beta-hydroxysteroid-4alpha-carboxylate 3-dehydrogenase: 106296378, 106307642, 106308495, 106341839.
5. Cycloeucalenone => Cycloeucalenol. Reaction R12399. No gene is listed for this step.
6. Cycloeucalenol <=> Obtusifoliol (R03775, EC 5.5.1.9). Catalysed by cycloeucalenol cycloisomerase: 106311073, 106334665.
7. Obtusifoliol => 4alpha-Methyl-5alpha-ergosta-8,14,24(28)-trien-3beta-ol. Obtusifoliol + 3 [Reduced NADPH---hemoprotein reductase] + 3 Oxygen <=> 4alpha-Methyl-5alpha-ergosta-8,14,24(28)-trien-3beta-ol + Formate + 3 [Oxidized NADPH---hemoprotein reductase] + 4 H2O (R05731, EC 1.14.14.154). Catalysed by sterol 14alpha-demethylase: 106295599, 106308893, 106311516, 106320657, 106328416.
8. 4alpha-Methyl-5alpha-ergosta-8,14,24(28)-trien-3beta-ol => 4alpha-Methylfecosterol. 4alpha-Methyl-5alpha-ergosta-8,14,24(28)-trien-3beta-ol + NADPH + H+ <=> 4alpha-Methylfecosterol + NADP+ (R07483, EC 1.3.1.70). Catalysed by Delta14-sterol reductase: 106298354, 106339961.
9. 4alpha-Methylfecosterol <=> 24-Methylenelophenol (R07484, EC 5.3.3.5). Catalysed by cholestenol Delta-isomerase: 106306597.
10. 24-Methylenelophenol => 24-Ethylidenelophenol. S-Adenosyl-L-methionine + 24-Methylenelophenol <=> S-Adenosyl-L-homocysteine + 24-Ethylidenelophenol (R05776, EC 2.1.1.143). Catalysed by 24-methylenesterol C-methyltransferase: 106294968, 106294969, 106301097, 106321642.
11. 24-Ethylidenelophenol => 4alpha-Carboxy-stigmasta-7,24(24(1))-dien-3beta-ol. 24-Ethylidenelophenol + 6 Ferrocytochrome b5 + 3 Oxygen + 6 H+ <=> 4alpha-Carboxy-stigmasta-7,24(24(1))-dien-3beta-ol + 6 Ferricytochrome b5 + 4 H2O (R12379, EC 1.14.18.11). Catalysed by plant 4alpha-monomethylsterol monooxygenase: 106307917, 106310476, 106336604, 106344016.
12. 4alpha-Carboxy-stigmasta-7,24(24(1))-dien-3beta-ol => Avenastenone. 4alpha-Carboxy-stigmasta-7,24(24(1))-dien-3beta-ol + NAD+ <=> Avenastenone + NADH + CO2 + H+ (R12376, EC 1.1.1.418). Catalysed by plant 3beta-hydroxysteroid-4alpha-carboxylate 3-dehydrogenase: 106296378, 106307642, 106308495, 106341839.
13. Avenastenone => Delta7-Avenasterol. Reaction R12401. No gene is listed for this step.
14. Delta7-Avenasterol => 5-Dehydroavenasterol. Delta7-Avenasterol + 2 Ferrocytochrome b5 + Oxygen + 2 H+ <=> 5-Dehydroavenasterol + 2 Ferricytochrome b5 + 2 H2O (R07486, EC 1.14.19.20). Catalysed by Delta7-sterol 5-desaturase: 106295553, 106299027, 106329479, 106329480, 106329481, 106342761.
15. 5-Dehydroavenasterol <=> Isofucosterol (R07487, EC 1.3.1.21). Catalysed by 7-dehydrocholesterol reductase: 106328352.
16. Isofucosterol => beta-Sitosterol. Isofucosterol + NADPH + H+ <=> beta-Sitosterol + NADP+ (R07488, EC 1.3.1.-). Catalysed by Delta24-sterol reductase: 106295235, 106299900, 106315109.
17. From the product of step 9: 24-Methylenelophenol => 3beta-Hydroxyergosta-7,24(24(1))-dien-4alpha-carboxylate. 24-Methylenelophenol + 6 Ferrocytochrome b5 + 3 Oxygen + 6 H+ <=> 3beta-Hydroxyergosta-7,24(24(1))-dien-4alpha-carboxylate + 6 Ferricytochrome b5 + 4 H2O (R12378, EC 1.14.18.11). Catalysed by plant 4alpha-monomethylsterol monooxygenase: 106307917, 106310476, 106336604, 106344016.
18. 3beta-Hydroxyergosta-7,24(24(1))-dien-4alpha-carboxylate => Episterone. 3beta-Hydroxyergosta-7,24(24(1))-dien-4alpha-carboxylate + NAD+ <=> Episterone + NADH + CO2 + H+ (R12375, EC 1.1.1.418). Catalysed by plant 3beta-hydroxysteroid-4alpha-carboxylate 3-dehydrogenase: 106296378, 106307642, 106308495, 106341839.
19. Episterone => Episterol. Reaction R12400. No gene is listed for this step.
20. Episterol => 5-Dehydroepisterol. Episterol + 2 Ferrocytochrome b5 + Oxygen + 2 H+ <=> 5-Dehydroepisterol + 2 Ferricytochrome b5 + 2 H2O (R07491, EC 1.14.19.20). Catalysed by Delta7-sterol 5-desaturase: 106295553, 106299027, 106329479, 106329480, 106329481, 106342761.
21. 5-Dehydroepisterol <=> 24-Methylenecholesterol (R07492, EC 1.3.1.21). Catalysed by 7-dehydrocholesterol reductase: 106328352.
22. 24-Methylenecholesterol => Campesterol. 24-Methylenecholesterol + NADPH + H+ <=> Campesterol + NADP+ (R07493, EC 1.3.1.-). Catalysed by Delta24-sterol reductase: 106295235, 106299900, 106315109.

## Cholesterol biosynthesis, FPP => cholesterol (module M00101, partly present)
1. trans,trans-Farnesyl diphosphate => Presqualene diphosphate. 2 trans,trans-Farnesyl diphosphate <=> Diphosphate + Presqualene diphosphate (R00702, EC 2.5.1.21). Catalysed by farnesyl-diphosphate farnesyltransferase: 106301985, 106304831, 106308593, 106324379, 106328821, 106330848.
2. Presqualene diphosphate => Squalene. Presqualene diphosphate + NADPH + H+ <=> Diphosphate + Squalene + NADP+ (R02872, EC 2.5.1.21). Catalysed by farnesyl-diphosphate farnesyltransferase: 106301985, 106304831, 106308593, 106324379, 106328821, 106330848.
3. Squalene => (S)-2,3-Epoxysqualene. Squalene + Oxygen + [Reduced NADPH---hemoprotein reductase] <=> (S)-2,3-Epoxysqualene + [Oxidized NADPH---hemoprotein reductase] + H2O (R02874, EC 1.14.14.17). Catalysed by squalene monooxygenase: 106303240, 106307047, 106314195, 106318641, 106321215, 106323003, 106325308, 106339788, 106342659.
4. (S)-2,3-Epoxysqualene => Lanosterol. Reaction R03199. No gene is listed for this step.
5. Lanosterol => 4,4-Dimethyl-5alpha-cholesta-8,14,24-trien-3beta-ol. Lanosterol + 3 [Reduced NADPH---hemoprotein reductase] + 3 Oxygen <=> 4,4-Dimethyl-5alpha-cholesta-8,14,24-trien-3beta-ol + Formate + 3 [Oxidized NADPH---hemoprotein reductase] + 4 H2O (R05640, EC 1.14.14.154). Catalysed by sterol 14alpha-demethylase: 106295599, 106308893, 106311516, 106320657, 106328416.
6. 4,4-Dimethyl-5alpha-cholesta-8,14,24-trien-3beta-ol => 14-Demethyllanosterol. 14-Demethyllanosterol + NADP+ <=> 4,4-Dimethyl-5alpha-cholesta-8,14,24-trien-3beta-ol + NADPH + H+ (R05639, EC 1.3.1.70). Catalysed by Delta14-sterol reductase: 106298354, 106339961.
7. 14-Demethyllanosterol => 4alpha-Methylzymosterol-4-carboxylate. Reaction R07509. No gene is listed for this step.
8. 4alpha-Methylzymosterol-4-carboxylate => 3-Keto-4-methylzymosterol. Reaction R07494. No gene is listed for this step.
9. 3-Keto-4-methylzymosterol => 4alpha-Methylzymosterol. Reaction R07495. No gene is listed for this step.
10. 4alpha-Methylzymosterol => 4alpha-Carboxy-5alpha-cholesta-8,24-dien-3beta-ol. Reaction R12403. No gene is listed for this step.
11. 4alpha-Carboxy-5alpha-cholesta-8,24-dien-3beta-ol => Zymosterone. Reaction R12404. No gene is listed for this step.
12. Zymosterone => Zymosterol. Reaction R12405. No gene is listed for this step.
13. Zymosterol <=> 5alpha-Cholest-8-en-3beta-ol. Zymosterol + NADPH + H+ <=> 5alpha-Cholest-8-en-3beta-ol + NADP+ (R07498, EC 1.3.1.72). Catalysed by Delta24-sterol reductase: 106295235, 106299900, 106315109.
14. 5alpha-Cholest-8-en-3beta-ol => Lathosterol. Lathosterol <=> 5alpha-Cholest-8-en-3beta-ol (R03353, EC 5.3.3.5). Catalysed by cholestenol Delta-isomerase: 106306597.
15. Lathosterol => 7-Dehydrocholesterol. Lathosterol + 2 Ferrocytochrome b5 + Oxygen + 2 H+ <=> 7-Dehydrocholesterol + 2 Ferricytochrome b5 + 2 H2O (R07215, EC 1.14.19.20). Catalysed by Delta7-sterol 5-desaturase: 106295553, 106299027, 106329479, 106329480, 106329481, 106342761.
16. 7-Dehydrocholesterol => Cholesterol. Cholesterol + NAD+ <=> 7-Dehydrocholesterol + NADH + H+ (R01451, EC 1.3.1.21). Catalysed by 7-dehydrocholesterol reductase: 106328352. Alternatively: Cholesterol + NADP+ <=> 7-Dehydrocholesterol + NADPH + H+ (R01456, EC 1.3.1.21). Catalysed by 7-dehydrocholesterol reductase: 106328352.

## Further reactions
* Zymosterol => Fecosterol. S-Adenosyl-L-methionine + Zymosterol <=> S-Adenosyl-L-homocysteine + Fecosterol (R04427, EC 2.1.1.41). Catalysed by sterol 24-C-methyltransferase: 106322658, 106329263.
* beta-Sitosterol => Stigmasterol. beta-Sitosterol + NADPH + H+ + Oxygen <=> Stigmasterol + NADP+ + 2 H2O (R07489, EC 1.14.19.41). Catalysed by sterol 22-desaturase: 106339100, 106339917, 106340751, 106341405.
* Episterol => 5,7,24(28)-Ergostatrienol. Episterol + 2 Ferrocytochrome b5 + Oxygen + 2 H+ <=> 5,7,24(28)-Ergostatrienol + 2 Ferricytochrome b5 + 2 H2O (R07505). Catalysed by Delta7-sterol 5-desaturase: 106295553, 106299027, 106329479, 106329480, 106329481, 106342761.
* 24-Methylenecholesterol => 24-epi-Campesterol. 24-Methylenecholesterol + NADPH + H+ <=> 24-epi-Campesterol + NADP+ (R11096, EC 1.3.1.-). Catalysed by Delta24-sterol reductase: 106295235, 106299900, 106315109.
* 24-epi-Campesterol => Brassicasterol. 24-epi-Campesterol + NADPH + H+ + Oxygen <=> Brassicasterol + NADP+ + 2 H2O (R11097, EC 1.14.19.41). Catalysed by sterol 22-desaturase: 106339100, 106339917, 106340751, 106341405.
* Lanosterol <=> 24,25-Dihydrolanosterol. Lanosterol + NADPH + H+ <=> 24,25-Dihydrolanosterol + NADP+ (R03689, EC 1.3.1.72). Catalysed by Delta24-sterol reductase: 106295235, 106299900, 106315109.
* Lanosterol => 4,4-Dimethyl-5alpha-cholesta-8,14,24-trien-3beta-ol. Lanosterol + 6 Reduced ferredoxin + 6 H+ + 3 Oxygen <=> 4,4-Dimethyl-5alpha-cholesta-8,14,24-trien-3beta-ol + Formate + 6 Oxidized ferredoxin + 4 H2O (R12323, EC 1.14.15.36). Catalysed by sterol 14alpha-demethylase: 106295599, 106308893, 106311516, 106320657, 106328416.
* 14-Demethyllanosterol <=> 4,4-Dimethyl-5alpha-cholesta-8-en-3beta-ol. 14-Demethyllanosterol + NADPH + H+ <=> 4,4-Dimethyl-5alpha-cholesta-8-en-3beta-ol + NADP+ (R07499, EC 1.3.1.72). Catalysed by Delta24-sterol reductase: 106295235, 106299900, 106315109.
* Zymosterol <=> 5alpha-Cholesta-7,24-dien-3beta-ol (R04804, EC 5.3.3.5). Catalysed by cholestenol Delta-isomerase: 106306597.
* 7-Dehydrodesmosterol <=> 7-Dehydrocholesterol. 7-Dehydrodesmosterol + NADPH + H+ <=> 7-Dehydrocholesterol + NADP+ (R07507, EC 1.3.1.72). Catalysed by Delta24-sterol reductase: 106295235, 106299900, 106315109.
* Lathosterol <=> 5alpha-Cholesta-7,24-dien-3beta-ol. Lathosterol + NADP+ <=> 5alpha-Cholesta-7,24-dien-3beta-ol + NADPH + H+ (R05703, EC 1.3.1.72). Catalysed by Delta24-sterol reductase: 106295235, 106299900, 106315109.
* Cholesterol <=> Desmosterol. Cholesterol + NADP+ <=> Desmosterol + H+ + NADPH (R01457, EC 1.3.1.72). Catalysed by Delta24-sterol reductase: 106295235, 106299900, 106315109.
* Cholesterol ester => Cholesterol. Cholesterol ester + H2O <=> Cholesterol + Fatty acid (R01462, EC 3.1.1.13). Catalysed by lysosomal acid lipase/cholesteryl ester hydrolase: 106301663; TAG lipase / steryl ester hydrolase / phospholipase A2 / LPA acyltransferase: 106299119, 106318006, 106320614, 106327147.

## Compounds on the reference map, across all species
Cholesterol; trans,trans-Farnesyl diphosphate; Squalene; (S)-2,3-Epoxysqualene; 7-Dehydrocholesterol; Lathosterol; Calcidiol; Calcitriol; Ergosterol; Lanosterol; beta-Sitosterol; Campesterol; Desmosterol; Cycloartenol; Obtusifoliol; Cycloeucalenol; Cholesterol ester; Presqualene diphosphate; 5alpha-Cholest-8-en-3beta-ol; Fecosterol; 4alpha-Methylzymosterol; 7-Dehydrodesmosterol; 14-Demethyllanosterol; 24,25-Dihydrolanosterol; Zymosterol; 5alpha-Cholesta-7,24-dien-3beta-ol; Ergosta-5,7,22,24(28)-tetraen-3beta-ol; Vitamin D2; Stigmasterol; Vitamin D3; Secalciferol; Brassicasterol; Isofucosterol; 24-Methylidenecycloartanol; 4,4-Dimethyl-5alpha-cholesta-8,14,24-trien-3beta-ol; 4alpha-Methyl-5alpha-ergosta-8,14,24(28)-trien-3beta-ol; 24-Methylenelophenol; 24-Ethylidenelophenol; 4alpha-Methylfecosterol; Episterol; 5-Dehydroepisterol; 24-Methylenecholesterol; Delta7-Avenasterol; 5-Dehydroavenasterol; 4alpha-Methylzymosterol-4-carboxylate; 3-Keto-4-methylzymosterol; 4,4-Dimethyl-5alpha-cholesta-8-en-3beta-ol; Calcitetrol; 24-epi-Campesterol; 4alpha-Carboxy-5alpha-cholesta-8,24-dien-3beta-ol; 3beta-Hydroxy-4beta,14alpha-dimethyl-9beta,19-cyclo-5alpha-ergost-24(24(1))-en-4alpha-carboxylate; 3beta-Hydroxyergosta-7,24(24(1))-dien-4alpha-carboxylate; 4alpha-Carboxy-stigmasta-7,24(24(1))-dien-3beta-ol; Cycloeucalenone; Episterone; Avenastenone; Zymosterone

## Modules complete in this genome
* Phytosterol biosynthesis, squalene 2,3-epoxide => campesterol/sitosterol (M00917)

## Related pathways
* Terpenoid backbone biosynthesis; Brassinosteroid biosynthesis
